Organism: Zea mays CML52
Source: MaizeGDB_E2P2_CML52 E2P2 pathway table (computationally predicted pathway/genome database)

Steps:
1. 5 H+ [in] + NADH [in] + a ubiquinone <=> 4 H+ [out] + NAD+ [in] + a ubiquinol (EC 7.1.1.2; location: inner membrane (sensu Gram-negative Bacteria))
   no enzyme is linked to this step in the database
2. a ubiquinol + 2 oxidized c-type cytochrome [out] => 2 H+ [out] + a ubiquinone + 2 reduced c-type cytochrome [out] (EC 7.1.1.8)
   no enzyme is linked to this step in the database
3. dioxygen [in] + 8 H+ [in] + 4 reduced c-type cytochrome [out] => 4 H+ [out] + 2 H2O [in] + 4 oxidized c-type cytochrome [out] (EC 7.1.1.9)
   enzyme: cytochrome-c oxidase, encoded by Zm00019ab000050, Zm00019ab001670, Zm00019ab003420, Zm00019ab003920, Zm00019ab003930, Zm00019ab006000, Zm00019ab010880, Zm00019ab011230, Zm00019ab012530, Zm00019ab013390, Zm00019ab015360, Zm00019ab019090, Zm00019ab020160, Zm00019ab021280, Zm00019ab021960, Zm00019ab023720, Zm00019ab024830, Zm00019ab030310, Zm00019ab032050, Zm00019ab035310, Zm00019ab036750, Zm00019ab040500, Zm00019ab049850, Zm00019ab051680, Zm00019ab053490, Zm00019ab055260, Zm00019ab057640, Zm00019ab059430, Zm00019ab062760, Zm00019ab062820, Zm00019ab063420, Zm00019ab063730, Zm00019ab064430, Zm00019ab069560, Zm00019ab070530, Zm00019ab073660, Zm00019ab074440, Zm00019ab075170, Zm00019ab075210, Zm00019ab081030, Zm00019ab081250, Zm00019ab081270, Zm00019ab082060, Zm00019ab083520, Zm00019ab083600, Zm00019ab090350, Zm00019ab091810, Zm00019ab093250, Zm00019ab094160, Zm00019ab100150, Zm00019ab106800, Zm00019ab107570, Zm00019ab110930, Zm00019ab111150, Zm00019ab113080, Zm00019ab113670, Zm00019ab114180, Zm00019ab117030, Zm00019ab120350, Zm00019ab124870, Zm00019ab128810, Zm00019ab129710, Zm00019ab131770, Zm00019ab133670, Zm00019ab134000, Zm00019ab136200, Zm00019ab137770, Zm00019ab137970, Zm00019ab140220, Zm00019ab141160, Zm00019ab141240, Zm00019ab141490, Zm00019ab143810, Zm00019ab144160, Zm00019ab145130, Zm00019ab146100, Zm00019ab150280, Zm00019ab151230, Zm00019ab151260, Zm00019ab151360, Zm00019ab152230, Zm00019ab152870, Zm00019ab152950, Zm00019ab155410, Zm00019ab159570, Zm00019ab159850, Zm00019ab160270, Zm00019ab160300, Zm00019ab163280, Zm00019ab167600, Zm00019ab173450, Zm00019ab177760, Zm00019ab178280, Zm00019ab180240, Zm00019ab183480, Zm00019ab185530, Zm00019ab185780, Zm00019ab188430, Zm00019ab188970, Zm00019ab189610, Zm00019ab192240, Zm00019ab192750, Zm00019ab197440, Zm00019ab200430, Zm00019ab200990, Zm00019ab201770, Zm00019ab203050, Zm00019ab203650, Zm00019ab206920, Zm00019ab209370, Zm00019ab210940, Zm00019ab211710, Zm00019ab213350, Zm00019ab214950, Zm00019ab215880, Zm00019ab216480, Zm00019ab216590, Zm00019ab216920, Zm00019ab217090, Zm00019ab217280, Zm00019ab220610, Zm00019ab220800, Zm00019ab222580, Zm00019ab225500, Zm00019ab227200, Zm00019ab230970, Zm00019ab232630, Zm00019ab233430, Zm00019ab233590, Zm00019ab237130, Zm00019ab239420, Zm00019ab240370, Zm00019ab241210, Zm00019ab242990, Zm00019ab243320, Zm00019ab244130, Zm00019ab248550, Zm00019ab249090, Zm00019ab249780, Zm00019ab250460, Zm00019ab254800, Zm00019ab256540, Zm00019ab258520, Zm00019ab262370, Zm00019ab265650, Zm00019ab266280, Zm00019ab267150, Zm00019ab267230, Zm00019ab267430, Zm00019ab268620, Zm00019ab269090, Zm00019ab269450, Zm00019ab271930, Zm00019ab272990, Zm00019ab273540, Zm00019ab276090, Zm00019ab276390, Zm00019ab281520, Zm00019ab281990, Zm00019ab284410, Zm00019ab284560, Zm00019ab285290, Zm00019ab285440, Zm00019ab286280, Zm00019ab286340, Zm00019ab287420, Zm00019ab288470, Zm00019ab291600, Zm00019ab293140, Zm00019ab293390, Zm00019ab293880, Zm00019ab294620, Zm00019ab296870, Zm00019ab297650, Zm00019ab297880, Zm00019ab300590, Zm00019ab300750, Zm00019ab301610, Zm00019ab304070, Zm00019ab304460, Zm00019ab305500, Zm00019ab308780, Zm00019ab311760, Zm00019ab311780, Zm00019ab314160, Zm00019ab315530, Zm00019ab315540, Zm00019ab316110, Zm00019ab316510, Zm00019ab317540, Zm00019ab317990, Zm00019ab321070, Zm00019ab321170, Zm00019ab324760, Zm00019ab327480, Zm00019ab331890, Zm00019ab332310, Zm00019ab332480, Zm00019ab335720, Zm00019ab336630, Zm00019ab345530, Zm00019ab345640, Zm00019ab346780, Zm00019ab352490, Zm00019ab355290, Zm00019ab355300, Zm00019ab355310, Zm00019ab355500, Zm00019ab357830, Zm00019ab359630, Zm00019ab359780, Zm00019ab360210, Zm00019ab361780, Zm00019ab361790, Zm00019ab364880, Zm00019ab366090, Zm00019ab374270, Zm00019ab374800, Zm00019ab375010, Zm00019ab376800, Zm00019ab382130, Zm00019ab382890, Zm00019ab385530, Zm00019ab388650, Zm00019ab389780, Zm00019ab391300, Zm00019ab392170, Zm00019ab393460, Zm00019ab394120, Zm00019ab394280, Zm00019ab397340, Zm00019ab399740, Zm00019ab404620, Zm00019ab407050, Zm00019ab408670, Zm00019ab409300, Zm00019ab409500, Zm00019ab409520, Zm00019ab410790, Zm00019ab411040, Zm00019ab411440, Zm00019ab413080, Zm00019ab417120, Zm00019ab417510, Zm00019ab419490, Zm00019ab419710, Zm00019ab420580, Zm00019ab421690, Zm00019ab425550, Zm00019ab425600, Zm00019ab431590, Zm00019ab431620, Zm00019ab431640, Zm00019ab433050, Zm00019ab433190, Zm00019ab434100, Zm00019ab434410, Zm00019ab443660, Zm00019ab444000, Zm00019ab446530, Zm00019ab446540, Zm00019ab446550
4. a ubiquinone + succinate [in] => a ubiquinol + fumarate [in] (EC 1.3.5.1; location: inner membrane (sensu Gram-negative Bacteria))
   enzyme: succinate dehydrogenase, encoded by Zm00019ab039640, Zm00019ab044080, Zm00019ab048590, Zm00019ab054030, Zm00019ab056150, Zm00019ab069720, Zm00019ab094210, Zm00019ab095570, Zm00019ab114530, Zm00019ab163720, Zm00019ab165510, Zm00019ab201620, Zm00019ab209070, Zm00019ab211150, Zm00019ab219070, Zm00019ab251080, Zm00019ab278990, Zm00019ab279060, Zm00019ab287410, Zm00019ab325700, Zm00019ab344180, Zm00019ab362410, Zm00019ab424670, Zm00019ab436000, Zm00019ab443160

Genes (287): Zm00019ab000050, Zm00019ab001670, Zm00019ab003420, Zm00019ab003920, Zm00019ab003930, Zm00019ab006000, Zm00019ab010880, Zm00019ab011230, Zm00019ab012530, Zm00019ab013390, Zm00019ab015360, Zm00019ab019090, Zm00019ab020160, Zm00019ab021280, Zm00019ab021960, Zm00019ab023720, Zm00019ab024830, Zm00019ab030310, Zm00019ab032050, Zm00019ab035310, Zm00019ab036750, Zm00019ab040500, Zm00019ab049850, Zm00019ab051680, Zm00019ab053490, Zm00019ab055260, Zm00019ab057640, Zm00019ab059430, Zm00019ab062760, Zm00019ab062820, Zm00019ab063420, Zm00019ab063730, Zm00019ab064430, Zm00019ab069560, Zm00019ab070530, Zm00019ab073660, Zm00019ab074440, Zm00019ab075170, Zm00019ab075210, Zm00019ab081030, Zm00019ab081250, Zm00019ab081270, Zm00019ab082060, Zm00019ab083520, Zm00019ab083600, Zm00019ab090350, Zm00019ab091810, Zm00019ab093250, Zm00019ab094160, Zm00019ab100150, Zm00019ab106800, Zm00019ab107570, Zm00019ab110930, Zm00019ab111150, Zm00019ab113080, Zm00019ab113670, Zm00019ab114180, Zm00019ab117030, Zm00019ab120350, Zm00019ab124870, Zm00019ab128810, Zm00019ab129710, Zm00019ab131770, Zm00019ab133670, Zm00019ab134000, Zm00019ab136200, Zm00019ab137770, Zm00019ab137970, Zm00019ab140220, Zm00019ab141160, Zm00019ab141240, Zm00019ab141490, Zm00019ab143810, Zm00019ab144160, Zm00019ab145130, Zm00019ab146100, Zm00019ab150280, Zm00019ab151230, Zm00019ab151260, Zm00019ab151360, Zm00019ab152230, Zm00019ab152870, Zm00019ab152950, Zm00019ab155410, Zm00019ab159570, Zm00019ab159850, Zm00019ab160270, Zm00019ab160300, Zm00019ab163280, Zm00019ab167600, Zm00019ab173450, Zm00019ab177760, Zm00019ab178280, Zm00019ab180240, Zm00019ab183480, Zm00019ab185530, Zm00019ab185780, Zm00019ab188430, Zm00019ab188970, Zm00019ab189610, Zm00019ab192240, Zm00019ab192750, Zm00019ab197440, Zm00019ab200430, Zm00019ab200990, Zm00019ab201770, Zm00019ab203050, Zm00019ab203650, Zm00019ab206920, Zm00019ab209370, Zm00019ab210940, Zm00019ab211710, Zm00019ab213350, Zm00019ab214950, Zm00019ab215880, Zm00019ab216480, Zm00019ab216590, Zm00019ab216920, Zm00019ab217090, Zm00019ab217280, Zm00019ab220610, Zm00019ab220800, Zm00019ab222580, Zm00019ab225500, Zm00019ab227200, Zm00019ab230970, Zm00019ab232630, Zm00019ab233430, Zm00019ab233590, Zm00019ab237130, Zm00019ab239420, Zm00019ab240370, Zm00019ab241210, Zm00019ab242990, Zm00019ab243320, Zm00019ab244130, Zm00019ab248550, Zm00019ab249090, Zm00019ab249780, Zm00019ab250460, Zm00019ab254800, Zm00019ab256540, Zm00019ab258520, Zm00019ab262370, Zm00019ab265650, Zm00019ab266280, Zm00019ab267150, Zm00019ab267230, Zm00019ab267430, Zm00019ab268620, Zm00019ab269090, Zm00019ab269450, Zm00019ab271930, Zm00019ab272990, Zm00019ab273540, Zm00019ab276090, Zm00019ab276390, Zm00019ab281520, Zm00019ab281990, Zm00019ab284410, Zm00019ab284560, Zm00019ab285290, Zm00019ab285440, Zm00019ab286280, Zm00019ab286340, Zm00019ab287420, Zm00019ab288470, Zm00019ab291600, Zm00019ab293140, Zm00019ab293390, Zm00019ab293880, Zm00019ab294620, Zm00019ab296870, Zm00019ab297650, Zm00019ab297880, Zm00019ab300590, Zm00019ab300750, Zm00019ab301610, Zm00019ab304070, Zm00019ab304460, Zm00019ab305500, Zm00019ab308780, Zm00019ab311760, Zm00019ab311780, Zm00019ab314160, Zm00019ab315530, Zm00019ab315540, Zm00019ab316110, Zm00019ab316510, Zm00019ab317540, Zm00019ab317990, Zm00019ab321070, Zm00019ab321170, Zm00019ab324760, Zm00019ab327480, Zm00019ab331890, Zm00019ab332310, Zm00019ab332480, Zm00019ab335720, Zm00019ab336630, Zm00019ab345530, Zm00019ab345640, Zm00019ab346780, Zm00019ab352490, Zm00019ab355290, Zm00019ab355300, Zm00019ab355310, Zm00019ab355500, Zm00019ab357830, Zm00019ab359630, Zm00019ab359780, Zm00019ab360210, Zm00019ab361780, Zm00019ab361790, Zm00019ab364880, Zm00019ab366090, Zm00019ab374270, Zm00019ab374800, Zm00019ab375010, Zm00019ab376800, Zm00019ab382130, Zm00019ab382890, Zm00019ab385530, Zm00019ab388650, Zm00019ab389780, Zm00019ab391300, Zm00019ab392170, Zm00019ab393460, Zm00019ab394120, Zm00019ab394280, Zm00019ab397340, Zm00019ab399740, Zm00019ab404620, Zm00019ab407050, Zm00019ab408670, Zm00019ab409300, Zm00019ab409500, Zm00019ab409520, Zm00019ab410790, Zm00019ab411040, Zm00019ab411440, Zm00019ab413080, Zm00019ab417120, Zm00019ab417510, Zm00019ab419490, Zm00019ab419710, Zm00019ab420580, Zm00019ab421690, Zm00019ab425550, Zm00019ab425600, Zm00019ab431590, Zm00019ab431620, Zm00019ab431640, Zm00019ab433050, Zm00019ab433190, Zm00019ab434100, Zm00019ab434410, Zm00019ab443660, Zm00019ab444000, Zm00019ab446530, Zm00019ab446540, Zm00019ab446550, Zm00019ab039640, Zm00019ab044080, Zm00019ab048590, Zm00019ab054030, Zm00019ab056150, Zm00019ab069720, Zm00019ab094210, Zm00019ab095570, Zm00019ab114530, Zm00019ab163720, Zm00019ab165510, Zm00019ab201620, Zm00019ab209070, Zm00019ab211150, Zm00019ab219070, Zm00019ab251080, Zm00019ab278990, Zm00019ab279060, Zm00019ab287410, Zm00019ab325700, Zm00019ab344180, Zm00019ab362410, Zm00019ab424670, Zm00019ab436000, Zm00019ab443160

This is the pathway aerobic respiration I (cytochrome c)

Identifier: PWY-3781
Pathway class: Aerobic Respiration; Electron Transfer Chains
Evidence in the reference record: computational

Summary (from the reference record of this pathway):
NADH and FADH2 are formed in the glycolytic and TCA cycles. Each of these energy-rich molecules has a pair of electrons with high transfer potential. The free energy liberated during transfer of those electrons can be used for synthesizing ATP. This electron transfer is performed by a series of four large electron carriers complexes also known as complex I-IV (electron transport chain or respiratory chain), present in the inner mitochondrial membrane. These complexes facilitate the passage of electrons from lower to higher redox potentials. Of those complexes, complex I and II are involved in the oxidation of NADH and FADH2. The flow of electrons resulting from this oxidation causes protons to be pumped from the matrix side to the intermembrane space. This flow generates a proton-motive force composed of a pH gradient and a membrane potential. Those protons flow back into the matrix through various routes. Particularly, protons flow back through the ATP-synthesizing complex embedded in the mitochondrial membrane leading to the synthesis of ATP. Aerobic respiration combines the transport of electrons resulting from the oxidation of NADH and FADH2, paralleled with the creation of a proton gradient and accompanying membrane potential, leading to the synthesis of ATP.
